Organism: Streptomyces hawaiiensis. Proteins placed by automatic annotation (unreviewed entries).

Sub-pathway: N-formimidoyl-L-glutamate from L-histidine
Step 1 of 3: histidine ammonia-lyase (EC 4.3.1.3). Genes: hutH (CEB94_25900, A0A6G5RIB7)
  L-histidine = trans-urocanate + NH4(+) [RHEA:21232]
Step 2 of 3: urocanate hydratase (EC 4.2.1.49). Genes: hutU (CEB94_16760, A0A6G5RE93)
  4-imidazolone-5-propanoate = trans-urocanate + H2O [RHEA:13101]
Step 3 of 3: imidazolonepropionase (EC 3.5.2.7). Genes: hutI (CEB94_16745, A0A6G5RDZ1)
  4-imidazolone-5-propanoate + H2O = N-formimidoyl-L-glutamate [RHEA:23660]

Pathway: L-histidine degradation into L-glutamate (amino-acid degradation) in Streptomyces hawaiiensis.
